Phenylalanine, tyrosine and tryptophan biosynthesis - Diaphorina citri (Asian citrus psyllid)
KEGG pathway dci00400
Organism: Diaphorina citri (Asian citrus psyllid) (Eukaryotes > Animals > Insects > other Insecta)
Genes are placed on KEGG's reference pathway by orthology. The organism may not use every step.
Class: Metabolism > Amino acid metabolism

## Reactions
* Phenylpyruvate <=> L-Phenylalanine. L-Phenylalanine + 2-Oxoglutarate <=> Phenylpyruvate + L-Glutamate (R00694, EC 2.6.1.1). Catalysed by aspartate aminotransferase, cytoplasmic: 103512360; aspartate aminotransferase, mitochondrial: Got2 (103520387), 103524202.
* 3-(4-Hydroxyphenyl)pyruvate <=> L-Tyrosine. L-Tyrosine + 2-Oxoglutarate <=> 3-(4-Hydroxyphenyl)pyruvate + L-Glutamate (R00734, EC 2.6.1.1). Catalysed by aspartate aminotransferase, cytoplasmic: 103512360; aspartate aminotransferase, mitochondrial: Got2, 103524202.
* L-Phenylalanine => L-Tyrosine. Tetrahydrobiopterin + L-Phenylalanine + Oxygen <=> Dihydrobiopterin + L-Tyrosine + H2O (R01795, EC 1.14.16.1). Catalysed by phenylalanine-4-hydroxylase: 103524631, 103524632.
